# Bacterial secretion system - Rhodovulum sulfidophilum
KEGG pathway rsu03070
Organism: Rhodovulum sulfidophilum (Prokaryotes > Bacteria > Alphaproteobacteria > Rhodovulum)
Derived from the reference map by orthology, which does not show that the pathway is active here.
Class: Environmental Information Processing > Membrane transport

[Genes]
- NHU_01822: type I secretion outer membrane protein, TolC family [K12340]
- NHU_01010: membrane-fusion protein [K11003]
- NHU_01009: ABC export transporter [K11004]
- secD (NHU_02952): protein-export membrane protein secD [K03072]
- secF (NHU_02951): protein-export membrane protein secF [K03074]
- secE (NHU_03534): preprotein translocase subunit secE [K03073]
- NHU_00363: preprotein translocase secG-like protein [K03075]
- secY (NHU_03501): preprotein translocase subunit secY [K03076]
- yajC (NHU_02953): membrane protein [K03210]
- NHU_03475: inner membrane protein translocase component YidC [K03217]
- secA (NHU_03999): preprotein translocase subunit secA [K03070; EC 7.4.2.8]
- NHU_00967: signal recognition particle-docking protein FtsY [K03110]
- NHU_04050: protein-export chaperone secB [K03071]
- ffh (NHU_03425): signal recognition particle protein [K03106; EC 3.6.5.4]
- NHU_01329: sec-independent translocation protein mttA/Hcf106 [K03116]
- NHU_01330: twin-arginine translocation protein, TatB subunit [K03117]
- tatC (NHU_01331): twin arginine-targeting protein translocase TatC [K03118]
- NHU_04375: Rhs-family protein [K11904]
- NHU_04477: Rhs-family protein [K11904]
- NHU_04369: Hcp1 protein [K11903]
- icmF (NHU_04440): type VI secretion protein IcmF [K11891]
- NHU_04441: OmpA/MotB domain protein [K11892]
- clpV (NHU_04365): type VI secretion ATPase, ClpV1 family [K11907]
- NHU_01756: hypothetical protein [K11912; EC 2.7.11.1]
